Thiamine diphosphate biosynthesis in Desmospora activa DSM 45169

Class: Cofactor biosynthesis. Proteins placed by automatic annotation (unreviewed entries).

Sub-pathway: thiamine phosphate from 4-amino-2-methyl-5-diphosphomethylpyrimidine and 4-methyl-5-(2-phosphoethyl)-thiazole
Step 1 of 1: thiamine phosphate synthase (EC 2.5.1.3). Genes: thiE (C8J48_0721, A0A2T4Z8B9)
  2-[(2R,5Z)-2-carboxy-4-methylthiazol-5(2H)-ylidene]ethyl phosphate + 4-amino-2-methyl-5-(diphosphooxymethyl)pyrimidine + 2 H(+) = thiamine phosphate + CO2 + diphosphate [RHEA:47844]
  2-(2-carboxy-4-methylthiazol-5-yl)ethyl phosphate + 4-amino-2-methyl-5-(diphosphooxymethyl)pyrimidine + 2 H(+) = thiamine phosphate + CO2 + diphosphate [RHEA:47848]
  4-methyl-5-(2-phosphooxyethyl)-thiazole + 4-amino-2-methyl-5-(diphosphooxymethyl)pyrimidine + H(+) = thiamine phosphate + diphosphate [RHEA:22328]

Sub-pathway: thiamine diphosphate from thiamine phosphate
Step 1 of 1: thiamine-phosphate kinase (EC 2.7.4.16). Genes: thiL (C8J48_3562, A0A2T4Z0K7)
  thiamine phosphate + ATP = thiamine diphosphate + ADP [RHEA:15913]

Not placed at a step:
Member: glycine oxidase (EC 1.4.3.19). Genes: C8J48_2064 (A0A2T4ZC44)
  glycine + O2 + H2O = glyoxylate + H2O2 + NH4(+) [RHEA:11532]
Member: tRNA uracil 4-sulfurtransferase (EC 2.8.1.4). Genes: thiI (C8J48_1974, A0A2T4ZBV3)
  [ThiI sulfur-carrier protein]-S-sulfanyl-L-cysteine + a uridine in tRNA + 2 reduced [2Fe-2S]-[ferredoxin] + ATP + H(+) = [ThiI sulfur-carrier protein]-L-cysteine + a 4-thiouridine in tRNA + 2 oxidized [2Fe-2S]-[ferredoxin] + AMP + diphosphate [RHEA:24176]
  [ThiS sulfur-carrier protein]-C-terminal Gly-Gly-AMP + S-sulfanyl-L-cysteinyl-[cysteine desulfurase] + AH2 = [ThiS sulfur-carrier protein]-C-terminal-Gly-aminoethanethioate + L-cysteinyl-[cysteine desulfurase] + A + AMP + 2 H(+) [RHEA:43340]
Member: phosphomethylpyrimidine synthase (EC 4.1.99.17). Genes: thiC (C8J48_2472, A0A2T4ZD67)
  5-amino-1-(5-phospho-beta-D-ribosyl)imidazole + S-adenosyl-L-methionine = 4-amino-2-methyl-5-(phosphooxymethyl)pyrimidine + CO + 5'-deoxyadenosine + formate + L-methionine + 3 H(+) [RHEA:24840]
Member: thiazole synthase (EC 2.8.1.10). Genes: thiG (C8J48_2062, A0A2T4ZC10)
  [ThiS sulfur-carrier protein]-C-terminal-Gly-aminoethanethioate + 2-iminoacetate + 1-deoxy-D-xylulose 5-phosphate = [ThiS sulfur-carrier protein]-C-terminal Gly-Gly + 2-[(2R,5Z)-2-carboxy-4-methylthiazol-5(2H)-ylidene]ethyl phosphate + 2 H2O + H(+) [RHEA:26297]
